# Chromatin organisation > DNA methylation > RNA-directed DNA methylation (RdDM) pathway

Organism: Tripterygium wilfordii
Source: MapMan bin assignment (PLAZA 5.0)

Chromatin organisation > DNA methylation > RNA-directed DNA methylation (RdDM) pathway > methyl-DNA-binding factor (SUVH2/9) (2):
- TWI09G1412
- TWI73G0478

Chromatin organisation > DNA methylation > RNA-directed DNA methylation (RdDM) pathway > RDR2-polymerase accessory protein (CLSY1/2) (1):
- TWI73G1060

Chromatin organisation > DNA methylation > RNA-directed DNA methylation (RdDM) pathway > de novo DNA methylase (DRM) (2):
- TWI36G1733
- TWI15G0287

Chromatin organisation > DNA methylation > RNA-directed DNA methylation (RdDM) pathway > ribonuclease (RTL2) (1):
TWI39G0857

Chromatin organisation > DNA methylation > RNA-directed DNA methylation (RdDM) pathway > siRNA-integrating factor (AGO) (4):
- TWI31G0029
- TWI73G1215
- TWI79G0571
- TWI36G0885

Chromatin organisation > DNA methylation > RNA-directed DNA methylation (RdDM) pathway > DNA methylation accessory complex (DDR) (6):
- TWI23G0785
- TWI73G1209
- TWI79G0585
- TWI75G0750
- TWI14G0383
- TWI53G1349

Chromatin organisation > DNA methylation > RNA-directed DNA methylation (RdDM) pathway > non-canonical RdDM pathway (7):
TWI38G0717 TWI53G1717 TWI63G0586 TWI63G1642 TWI73G0969 TWI75G0983 TWI75G1073

Chromatin organisation > DNA methylation > RNA-directed DNA methylation (RdDM) pathway > downstream SUVH-DNAJ methylation reader complex (10):
TWI12G0224 TWI14G1130 TWI23G0315 TWI36G0006 TWI53G0704 TWI53G1224 TWI56G1380 TWI74G1047 TWI74G1488 TWI77G0003

Chromatin organisation > DNA methylation > RNA-directed DNA methylation (RdDM) pathway > auxiliary factor (MORC) (6):
TWI18G0596 TWI14G0070 TWI73G1052 TWI14G0729 TWI39G0780 TWI39G0850

Chromatin organisation > DNA methylation > RNA-directed DNA methylation (RdDM) pathway > stabilization factor (SGS3) (3):
- TWI79G0941
- TWI31G0101
- TWI63G0704

Chromatin organisation > DNA methylation > RNA-directed DNA methylation (RdDM) pathway > regulatory protein (IDN/IDP) (5):
TWI12G1407, TWI15G1090, TWI18G0140, TWI63G1559, TWI75G1439

Chromatin organisation > DNA methylation > RNA-directed DNA methylation (RdDM) pathway > RNA polymerase-V auxiliary factor (KTF1/SPT5L) (1):
- TWI15G0385

Chromatin organisation > DNA methylation > RNA-directed DNA methylation (RdDM) pathway > RNA polymerase-IV/V auxiliary factor (RDM4) (1):
TWI79G1094

Chromatin organisation > DNA methylation > RNA-directed DNA methylation (RdDM) pathway > RNA polymerase-IV-positioning factor (SHH) (6):
- TWI63G0587
- TWI39G0917
- TWI38G0128
- TWI75G1867
- TWI34G0975
- TWI18G1193

Chromatin organisation > DNA methylation > RNA-directed DNA methylation (RdDM) pathway > endoribonuclease (DCL3) (1):
- TWI63G1283

Chromatin organisation > DNA methylation > RNA-directed DNA methylation (RdDM) pathway > ssRNA polymerase (RDR2) (1):
TWI15G0279

Identifier: 12.5.1
Parent bin: Chromatin organisation > DNA methylation
Child terms with annotated genes: Chromatin organisation > DNA methylation > RNA-directed DNA methylation (RdDM) pathway > methyl-DNA-binding factor (SUVH2/9) (2); Chromatin organisation > DNA methylation > RNA-directed DNA methylation (RdDM) pathway > RDR2-polymerase accessory protein (CLSY1/2) (1); Chromatin organisation > DNA methylation > RNA-directed DNA methylation (RdDM) pathway > de novo DNA methylase (DRM) (2); Chromatin organisation > DNA methylation > RNA-directed DNA methylation (RdDM) pathway > ribonuclease (RTL2) (1); Chromatin organisation > DNA methylation > RNA-directed DNA methylation (RdDM) pathway > siRNA-integrating factor (AGO) (4); Chromatin organisation > DNA methylation > RNA-directed DNA methylation (RdDM) pathway > DNA methylation accessory complex (DDR) (6); Chromatin organisation > DNA methylation > RNA-directed DNA methylation (RdDM) pathway > non-canonical RdDM pathway (7); Chromatin organisation > DNA methylation > RNA-directed DNA methylation (RdDM) pathway > downstream SUVH-DNAJ methylation reader complex (10); Chromatin organisation > DNA methylation > RNA-directed DNA methylation (RdDM) pathway > auxiliary factor (MORC) (6); Chromatin organisation > DNA methylation > RNA-directed DNA methylation (RdDM) pathway > stabilization factor (SGS3) (3); Chromatin organisation > DNA methylation > RNA-directed DNA methylation (RdDM) pathway > regulatory protein (IDN/IDP) (5); Chromatin organisation > DNA methylation > RNA-directed DNA methylation (RdDM) pathway > RNA polymerase-V auxiliary factor (KTF1/SPT5L) (1); Chromatin organisation > DNA methylation > RNA-directed DNA methylation (RdDM) pathway > RNA polymerase-IV/V auxiliary factor (RDM4) (1); Chromatin organisation > DNA methylation > RNA-directed DNA methylation (RdDM) pathway > RNA polymerase-IV-positioning factor (SHH) (6); Chromatin organisation > DNA methylation > RNA-directed DNA methylation (RdDM) pathway > endoribonuclease (DCL3) (1); Chromatin organisation > DNA methylation > RNA-directed DNA methylation (RdDM) pathway > ssRNA polymerase (RDR2) (1)
